(R)-mevalonate degradation in Flavobacterium endophyticum

Class: Metabolic intermediate metabolism. Proteins placed by automatic annotation (unreviewed entries).

Sub-pathway: (S)-3-hydroxy-3-methylglutaryl-CoA from (R)-mevalonate
Step 1 of 1: hydroxymethylglutaryl-CoA reductase (EC 1.1.1.88). Genes: CLV94_1842 (A0A495MNW2)
  (R)-mevalonate + 2 NAD(+) + CoA = (3S)-3-hydroxy-3-methylglutaryl-CoA + 2 NADH + 2 H(+) [RHEA:14833]
